Organism: Tarenaya hassleriana
Source: MapMan bin assignment (PLAZA 5.0)

Genes assigned to this bin (2):
- THA.LOC104803632
- THA.LOC104804845

MapMan bin: Protein homeostasis > protein quality control > ER Quality Control (ERQC) machinery > BiP chaperone system > ERdj3B-BiP-SDF2 chaperone complex > component SDF2
Identifier: 19.1.1.2.1.3
Parent bin: Protein homeostasis > protein quality control > ER Quality Control (ERQC) machinery > BiP chaperone system > ERdj3B-BiP-SDF2 chaperone complex
